# Multi-process regulation > phosphatidylinositol and inositol phosphate system > degradation > SAC phosphoinositide phosphatase activities > SAC-group-I phosphoinositide 3,5-phosphatase

Organism: Utricularia gibba
Source: MapMan bin assignment (PLAZA 5.0)

Genes assigned to this bin (4):
unitig_0.g932, unitig_26.g9118, unitig_32.g11184, unitig_699.g19397

Identifier: 27.5.2.7.1
Parent bin: Multi-process regulation > phosphatidylinositol and inositol phosphate system > degradation > SAC phosphoinositide phosphatase activities
